L-arginine degradation via AST pathway in Henriciella algicola

Class: Amino-acid degradation. Proteins placed by automatic annotation (unreviewed entries).

Sub-pathway: L-glutamate and succinate from L-arginine
Step 2 of 5: N-succinylarginine dihydrolase (EC 3.5.3.23). Genes: astB (D1222_00040, A0A399RSU9)
  N(2)-succinyl-L-arginine + 2 H2O + 2 H(+) = N(2)-succinyl-L-ornithine + 2 NH4(+) + CO2 [RHEA:19533]
